Porphyrin metabolism - Falsirhodobacter algicola
KEGG pathway fap00860
Organism: Falsirhodobacter algicola (Prokaryotes > Bacteria > Alphaproteobacteria > Falsirhodobacter)
Projected from a reference pathway through KEGG orthologs, so not all of it need apply to this organism.
Only part of this genome's gene assignments is listed here.
Class: Metabolism > Metabolism of cofactors and vitamins

## Heme biosynthesis, plants and bacteria, glutamate => heme (module M00121, partly present)
1) L-Glutamate => L-Glutamyl-tRNA(Glu). tRNA(Glu) + L-Glutamate + ATP <=> L-Glutamyl-tRNA(Glu) + Diphosphate + AMP (R05578, EC 6.1.1.17). Catalysed by glutamyl-tRNA synthetase: GR316_05270, GR316_10680.
2) L-Glutamyl-tRNA(Glu) => (S)-4-Amino-5-oxopentanoate. Reaction R04109.
3) (S)-4-Amino-5-oxopentanoate => 5-Aminolevulinate. Reaction R02272.
4) 5-Aminolevulinate => Porphobilinogen. 2 5-Aminolevulinate <=> Porphobilinogen + 2 H2O (R00036, EC 4.2.1.24). Catalysed by porphobilinogen synthase: hemB (GR316_03805).
5) Porphobilinogen => Hydroxymethylbilane. 4 Porphobilinogen + H2O <=> Hydroxymethylbilane + 4 Ammonia (R00084, EC 2.5.1.61). Catalysed by hydroxymethylbilane synthase: hemC (GR316_00320).
6) Hydroxymethylbilane => Uroporphyrinogen III. Hydroxymethylbilane <=> Uroporphyrinogen III + H2O (R03165, EC 4.2.1.75). Catalysed by uroporphyrinogen-III synthase: GR316_09360.
7) Uroporphyrinogen III => Coproporphyrinogen III. Uroporphyrinogen III <=> Coproporphyrinogen III + 4 CO2 (R03197, EC 4.1.1.37). Catalysed by uroporphyrinogen decarboxylase: GR316_00315.
8) Coproporphyrinogen III => Protoporphyrinogen IX. Coproporphyrinogen III + Oxygen <=> Protoporphyrinogen IX + 2 CO2 + 2 H2O (R03220, EC 1.3.3.3). Catalysed by coproporphyrinogen III oxidase: hemF (GR316_00310).
9) Protoporphyrinogen IX => Protoporphyrin. Reaction R03222 or R09489 or R12605.
10) Protoporphyrin => Heme. Protoporphyrin + Fe2+ <=> Heme + 2 H+ (R00310, EC 4.98.1.1). Catalysed by protoporphyrin/coproporphyrin ferrochelatase: GR316_07170.

## Further reactions
- Uroporphyrinogen III => Precorrin 2. 2 S-Adenosyl-L-methionine + Uroporphyrinogen III <=> 2 S-Adenosyl-L-homocysteine + Precorrin 2 (R03194, EC 2.1.1.107). Catalysed by uroporphyrin-III C-methyltransferase: cobA (GR316_11980).
- Hydrogenobyrinate a,c diamide => Cob(II)yrinate a,c diamide. Hydrogenobyrinate a,c diamide + Cobalt ion + ATP + H2O <=> Cob(II)yrinate a,c diamide + Orthophosphate + ADP + H+ (R05227, EC 6.6.1.2). Catalysed by cobaltochelatase CobS: cobS (GR316_04475); cobaltochelatase CobT: cobT (GR316_04480).
- Cob(II)yrinate a,c diamide => Adenosyl cobyrinate a,c diamide. 2 ATP + 2 Cob(II)yrinate a,c diamide + [Reduced NADPH---hemoprotein reductase] <=> 2 Triphosphate + 2 Adenosyl cobyrinate a,c diamide + [Oxidized NADPH---hemoprotein reductase] (R12184, EC 2.5.1.17). Catalysed by cob(I)alamin adenosyltransferase: GR316_08760.
- Coproporphyrin III => Fe-coproporphyrin III. Fe-coproporphyrin III + 2 H+ <=> Coproporphyrin III + Fe2+ (R11329, EC 4.99.1.9). Catalysed by protoporphyrin/coproporphyrin ferrochelatase: GR316_07170.
- Glycine => 5-Aminolevulinate. Succinyl-CoA + Glycine <=> 5-Aminolevulinate + CoA + CO2 (R00830, EC 2.3.1.37). Catalysed by 5-aminolevulinate synthase: hemA (GR316_01655).
- Cob(I)yrinate a,c diamide => Adenosyl cobyrinate a,c diamide. Cob(I)yrinate a,c diamide + ATP <=> Adenosyl cobyrinate a,c diamide + Triphosphate (R05220, EC 2.5.1.17). Catalysed by cob(I)alamin adenosyltransferase: GR316_08760.
- Uroporphyrinogen I => Coproporphyrinogen I. Uroporphyrinogen I <=> Coproporphyrinogen I + 4 CO2 (R04972, EC 4.1.1.37). Catalysed by uroporphyrinogen decarboxylase: GR316_00315.
- Heme => Heme O. Heme + H2O + trans,trans-Farnesyl diphosphate <=> Heme O + Diphosphate (R07411, EC 2.5.1.141). Catalysed by heme o synthase: GR316_01875.
- Heme O => Heme A. Heme O + H2O + 2 Acceptor <=> Heme A + 2 Reduced acceptor (R07412, EC 1.17.99.9). Catalysed by heme a synthase: GR316_11990.
- Cob(I)alamin => Cobamide coenzyme. ATP + Cob(I)alamin <=> Triphosphate + Cobamide coenzyme (R01492, EC 2.5.1.17). Catalysed by cob(I)alamin adenosyltransferase: GR316_08760.
- Cobinamide => Adenosyl cobinamide. ATP + Cobinamide <=> Triphosphate + Adenosyl cobinamide (R07268, EC 2.5.1.17). Catalysed by cob(I)alamin adenosyltransferase: GR316_08760.
